MapMan bin: Protein translocation > nucleus > nucleocytoplasmic transport > nuclear pore complex (NPC) > outer ring > scaffold nucleoporin (NUP75/85)
Species: Hordeum vulgare
Database: MapMan bin assignment (PLAZA 5.0)
Identifier: 23.5.1.1.1.5
Parent bin: Protein translocation > nucleus > nucleocytoplasmic transport > nuclear pore complex (NPC) > outer ring

Genes assigned to this bin (1):
- Horvu_MOREX_3H01G425700
